A KEGG organism pathway
Organism: Pseudomonas defluvii (Prokaryotes > Bacteria > other Gammaproteobacteria > Pseudomonas)
Derived from the reference map by orthology, which does not show that the pathway is active here.
Only part of this genome's gene assignments is listed here.

[Genes]
rnc (QEP73_23810): ribonuclease III [K03685; EC 3.1.26.3]
orn (QEP73_07700): oligoribonuclease [K13288; EC 3.1.-.-]

Name of this pathway: Ribosome biogenesis in eukaryotes - Pseudomonas defluvii
KEGG pathway pdeu03008
Class: Genetic Information Processing > Translation
